4-aminobutanoate degradation in Ophiocordyceps camponoti-floridani

Class: Amino-acid degradation. Proteins placed by automatic annotation (unreviewed entries).

Member: succinate-semialdehyde dehydrogenase (NAD(+)) (EC 1.2.1.24); succinate-semialdehyde dehydrogenase [NAD(P)(+)] (EC 1.2.1.16); succinate-semialdehyde dehydrogenase (NADP(+)) (EC 1.2.1.79). Genes: GQ602_002289 (A0A8H4QA90)
  succinate semialdehyde + NAD(+) + H2O = succinate + NADH + 2 H(+) [RHEA:13217]
  succinate semialdehyde + NADP(+) + H2O = succinate + NADPH + 2 H(+) [RHEA:13213]
